A KEGG organism pathway
Organism: Acinetobacter baylyi (Prokaryotes > Bacteria > other Gammaproteobacteria > Acinetobacter)
Derived from the reference map by orthology, which does not show that the pathway is active here.

[Reaction sequence 1 (genes listed for only part of it)]
1) L-Glutamate => 4-Aminobutanoate. Reaction R00261. No gene is listed for this step.
2) 4-Aminobutanoate <=> Succinate semialdehyde. 4-Aminobutanoate + 2-Oxoglutarate <=> Succinate semialdehyde + L-Glutamate (R01648, EC 2.6.1.19). Catalysed by 4-aminobutyrate aminotransferase: gabT (ACIAD3446).
3) Succinate semialdehyde => Succinate. Succinate semialdehyde + NAD+ + H2O <=> Succinate + NADH + H+ (R00713, EC 1.2.1.16). Catalysed by succinate-semialdehyde dehydrogenase / glutarate-semialdehyde dehydrogenase: ACIAD0960, gabD (ACIAD2539), gabD (ACIAD3445). Alternatively: Succinate semialdehyde + NADP+ + H2O <=> Succinate + NADPH + H+ (R00714, EC 1.2.1.16, 1.2.1.79). Catalysed by succinate-semialdehyde dehydrogenase / glutarate-semialdehyde dehydrogenase: ACIAD0960, gabD.

[Further reactions]
(S)-3-Hydroxy-3-methylglutaryl-CoA => Acetoacetate + Acetyl-CoA. (S)-3-Hydroxy-3-methylglutaryl-CoA <=> Acetyl-CoA + Acetoacetate (R01360, EC 4.1.3.4). Catalysed by hydroxymethylglutaryl-CoA lyase: ACIAD2820.
Acetoacetate <=> (R)-3-Hydroxybutanoate. (R)-3-Hydroxybutanoate + NAD+ <=> Acetoacetate + NADH + H+ (R01361, EC 1.1.1.30). Catalysed by 3-hydroxybutyrate dehydrogenase: bdhA (ACIAD2509).
Acetoacetate <=> Acetoacetyl-CoA. Succinyl-CoA + Acetoacetate <=> Succinate + Acetoacetyl-CoA (R00410, EC 2.8.3.5). Catalysed by 3-oxoacid CoA-transferase subunit A: atoD (ACIAD2513); 3-oxoacid CoA-transferase subunit B: atoA (ACIAD2514).
Succinate <=> Fumarate. Quinone + Succinate <=> Hydroquinone + Fumarate (R02164, EC 1.3.5.1). Catalysed by succinate dehydrogenase flavoprotein subunit: sdhA (ACIAD2880); succinate dehydrogenase iron-sulfur subunit: sdhB (ACIAD2879); succinate dehydrogenase cytochrome b subunit: sdhC (ACIAD2882); succinate dehydrogenase membrane anchor subunit: sdhD (ACIAD2881).
Pyruvate => (S)-2-Acetolactate. (S)-2-Acetolactate + CO2 <=> 2 Pyruvate (R00226, EC 2.2.1.6). Catalysed by acetolactate synthase I/II/III large subunit: ACIAD0999, ilvI (ACIAD3104); acetolactate synthase I/III small subunit: ilvH (ACIAD3103).
(R)-Acetoin <=> (R,R)-Butane-2,3-diol. (R,R)-Butane-2,3-diol + NAD+ <=> (R)-Acetoin + NADH + H+ (R02946, EC 1.1.1.4). Catalysed by (R,R)-butanediol dehydrogenase / meso-butanediol dehydrogenase / diacetyl reductase: ACIAD1021; meso-butanediol dehydrogenase / (S,S)-butanediol dehydrogenase / diacetyl reductase: budC (ACIAD1022).
Diacetyl => (R)-Acetoin. (R)-Acetoin + NAD+ <=> Diacetyl + NADH + H+ (R02855, EC 1.1.1.303). Catalysed by (R,R)-butanediol dehydrogenase / meso-butanediol dehydrogenase / diacetyl reductase: ACIAD1021; meso-butanediol dehydrogenase / (S,S)-butanediol dehydrogenase / diacetyl reductase: budC.
Diacetyl => (S)-Acetoin. Diacetyl + NADH + H+ <=> (S)-Acetoin + NAD+ (R09078, EC 1.1.1.304). Catalysed by meso-butanediol dehydrogenase / (S,S)-butanediol dehydrogenase / diacetyl reductase: budC.
(S)-Acetoin <=> (S,S)-Butane-2,3-diol. (S,S)-Butane-2,3-diol + NAD+ <=> (S)-Acetoin + NADH + H+ (R03707, EC 1.1.1.76). Catalysed by meso-butanediol dehydrogenase / (S,S)-butanediol dehydrogenase / diacetyl reductase: budC.
Butanoyl-CoA => Crotonoyl-CoA. Butanoyl-CoA + FAD <=> FADH2 + Crotonoyl-CoA (R01175, EC 1.3.8.1). Catalysed by butyryl-CoA dehydrogenase: ACIAD1607, ACIAD1613.
Crotonoyl-CoA <=> (S)-3-Hydroxybutanoyl-CoA. (S)-3-Hydroxybutanoyl-CoA <=> Crotonoyl-CoA + H2O (R03026, EC 4.2.1.17). Catalysed by enoyl-CoA hydratase: ACIAD1608, dcaE (ACIAD1692); 3-hydroxyacyl-CoA dehydrogenase / enoyl-CoA hydratase / 3-hydroxybutyryl-CoA epimerase: ACIAD2989; 3-hydroxyacyl-CoA dehydrogenase / enoyl-CoA hydratase / 3-hydroxybutyryl-CoA epimerase / enoyl-CoA isomerase: fadB (ACIAD0335).
(S)-3-Hydroxybutanoyl-CoA <=> Acetoacetyl-CoA. (S)-3-Hydroxybutanoyl-CoA + NAD+ <=> Acetoacetyl-CoA + NADH + H+ (R01975, EC 1.1.1.35). Catalysed by 3-hydroxyacyl-CoA dehydrogenase / enoyl-CoA hydratase / 3-hydroxybutyryl-CoA epimerase: ACIAD2989; 3-hydroxyacyl-CoA dehydrogenase / enoyl-CoA hydratase / 3-hydroxybutyryl-CoA epimerase / enoyl-CoA isomerase: fadB.
(S)-3-Hydroxybutanoyl-CoA <=> Acetoacetyl-CoA. (S)-3-Hydroxybutanoyl-CoA + NADP+ <=> Acetoacetyl-CoA + NADPH + H+ (R01976, EC 1.1.1.157). Catalysed by 3-hydroxybutyryl-CoA dehydrogenase: dcaH (ACIAD1690).
(S)-3-Hydroxybutanoyl-CoA <=> (R)-3-Hydroxybutanoyl-CoA (R03276, EC 5.1.2.3). Catalysed by 3-hydroxyacyl-CoA dehydrogenase / enoyl-CoA hydratase / 3-hydroxybutyryl-CoA epimerase: ACIAD2989; 3-hydroxyacyl-CoA dehydrogenase / enoyl-CoA hydratase / 3-hydroxybutyryl-CoA epimerase / enoyl-CoA isomerase: fadB.
Succinyl-CoA <=> Succinate. Succinyl-CoA + Acetate <=> Acetyl-CoA + Succinate (R10343, EC 2.8.3.18). Catalysed by succinyl-CoA:acetate CoA-transferase: ACIAD3390.
meso-2,3-Butanediol <=> (S)-Acetoin. meso-2,3-Butanediol + NAD+ <=> (S)-Acetoin + NADH + H+ (R10504, EC 1.1.1.-). Catalysed by (R,R)-butanediol dehydrogenase / meso-butanediol dehydrogenase / diacetyl reductase: ACIAD1021.
meso-2,3-Butanediol <=> (R)-Acetoin. meso-2,3-Butanediol + NAD+ <=> (R)-Acetoin + NADH + H+ (R10505, EC 1.1.1.-). Catalysed by meso-butanediol dehydrogenase / (S,S)-butanediol dehydrogenase / diacetyl reductase: budC.

The pathway described above: Butanoate metabolism - Acinetobacter baylyi
KEGG pathway aci00650
Class: Metabolism > Carbohydrate metabolism
